Organism: Methanoplanus limicola DSM 2279. Proteins placed by automatic annotation (unreviewed entries).

Sub-pathway: L-tryptophan from chorismate
Step 1 of 5: anthranilate synthase (EC 4.1.3.27). Genes: Metlim_2043 (H1Z036)
  chorismate + L-glutamine = anthranilate + pyruvate + L-glutamate + H(+) [RHEA:21732]
Step 2 of 5: anthranilate phosphoribosyltransferase (EC 2.4.2.18). Genes: trpD (Metlim_2045, H1Z038)
  N-(5-phospho-beta-D-ribosyl)anthranilate + diphosphate = 5-phospho-alpha-D-ribose 1-diphosphate + anthranilate [RHEA:11768]
Step 3 of 5: phosphoribosylanthranilate isomerase (EC 5.3.1.24). Genes: trpF (Metlim_2047, H1Z040), trpF (Metlim_0326, H1Z0Z1)
  N-(5-phospho-beta-D-ribosyl)anthranilate = 1-(2-carboxyphenylamino)-1-deoxy-D-ribulose 5-phosphate [RHEA:21540]
Step 4 of 5: indole-3-glycerol-phosphate synthase (EC 4.1.1.48). Genes: Metlim_2046 (H1Z039)
  1-(2-carboxyphenylamino)-1-deoxy-D-ribulose 5-phosphate + H(+) = (1S,2R)-1-C-(indol-3-yl)glycerol 3-phosphate + CO2 + H2O [RHEA:23476]
Step 5 of 5: tryptophan synthase (EC 4.2.1.20). Genes: trpB (Metlim_1007, H1YZA5), trpB (Metlim_2048, H1Z041), trpA (Metlim_2049, H1Z042)
  (1S,2R)-1-C-(indol-3-yl)glycerol 3-phosphate + L-serine = D-glyceraldehyde 3-phosphate + L-tryptophan + H2O [RHEA:10532]

Pathway: L-tryptophan biosynthesis (amino-acid biosynthesis) in Methanoplanus limicola DSM 2279.
